# Protein homeostasis > ubiquitin-proteasome system > ubiquitin-fold protein deconjugation > ubiquitin deconjugation > UBP deubiquitinase activities

Organism: Eucalyptus grandis
Source: MapMan bin assignment (PLAZA 5.0)

Protein homeostasis > ubiquitin-proteasome system > ubiquitin-fold protein deconjugation > ubiquitin deconjugation > UBP deubiquitinase activities > deubiquitinase (UBP1-2) (1):
LOC104414325

Protein homeostasis > ubiquitin-proteasome system > ubiquitin-fold protein deconjugation > ubiquitin deconjugation > UBP deubiquitinase activities > deubiquitinase (UBP25) (1):
- LOC104448641 (ubiquitin carboxyl-terminal hydrolase 25)

Protein homeostasis > ubiquitin-proteasome system > ubiquitin-fold protein deconjugation > ubiquitin deconjugation > UBP deubiquitinase activities > deubiquitinase (UBP26) (2):
Eucgr.E04341, LOC104445851

Protein homeostasis > ubiquitin-proteasome system > ubiquitin-fold protein deconjugation > ubiquitin deconjugation > UBP deubiquitinase activities > deubiquitinase (UBP27) (1):
LOC104415848

Protein homeostasis > ubiquitin-proteasome system > ubiquitin-fold protein deconjugation > ubiquitin deconjugation > UBP deubiquitinase activities > deubiquitinase (UBP3-4) (1):
LOC104418271

Protein homeostasis > ubiquitin-proteasome system > ubiquitin-fold protein deconjugation > ubiquitin deconjugation > UBP deubiquitinase activities > deubiquitinase (UBP5/8-11) (4):
LOC104414258, LOC104421367, LOC104441602, LOC104446806

Protein homeostasis > ubiquitin-proteasome system > ubiquitin-fold protein deconjugation > ubiquitin deconjugation > UBP deubiquitinase activities > deubiquitinase (UBP6-7) (1):
LOC104449948

Protein homeostasis > ubiquitin-proteasome system > ubiquitin-fold protein deconjugation > ubiquitin deconjugation > UBP deubiquitinase activities > deubiquitinase (UBP12-13) (3):
LOC104433937, LOC104425547, LOC104454073

Protein homeostasis > ubiquitin-proteasome system > ubiquitin-fold protein deconjugation > ubiquitin deconjugation > UBP deubiquitinase activities > deubiquitinase (UBP15-21) (4):
LOC104450046, LOC104438389, LOC104448022, LOC104449171

Protein homeostasis > ubiquitin-proteasome system > ubiquitin-fold protein deconjugation > ubiquitin deconjugation > UBP deubiquitinase activities > deubiquitinase (UBP22) (5):
Eucgr.C00319 Eucgr.C00331 Eucgr.C00496 Eucgr.C00512 LOC104438409

Protein homeostasis > ubiquitin-proteasome system > ubiquitin-fold protein deconjugation > ubiquitin deconjugation > UBP deubiquitinase activities > deubiquitinase (UBP23) (1):
LOC104436095

Protein homeostasis > ubiquitin-proteasome system > ubiquitin-fold protein deconjugation > ubiquitin deconjugation > UBP deubiquitinase activities > deubiquitinase (UBP24) (1):
LOC104454566

Identifier: 19.2.3.1.1
Parent bin: Protein homeostasis > ubiquitin-proteasome system > ubiquitin-fold protein deconjugation > ubiquitin deconjugation
Child terms with annotated genes: Protein homeostasis > ubiquitin-proteasome system > ubiquitin-fold protein deconjugation > ubiquitin deconjugation > UBP deubiquitinase activities > deubiquitinase (UBP1-2) (1); Protein homeostasis > ubiquitin-proteasome system > ubiquitin-fold protein deconjugation > ubiquitin deconjugation > UBP deubiquitinase activities > deubiquitinase (UBP25) (1); Protein homeostasis > ubiquitin-proteasome system > ubiquitin-fold protein deconjugation > ubiquitin deconjugation > UBP deubiquitinase activities > deubiquitinase (UBP26) (2); Protein homeostasis > ubiquitin-proteasome system > ubiquitin-fold protein deconjugation > ubiquitin deconjugation > UBP deubiquitinase activities > deubiquitinase (UBP27) (1); Protein homeostasis > ubiquitin-proteasome system > ubiquitin-fold protein deconjugation > ubiquitin deconjugation > UBP deubiquitinase activities > deubiquitinase (UBP3-4) (1); Protein homeostasis > ubiquitin-proteasome system > ubiquitin-fold protein deconjugation > ubiquitin deconjugation > UBP deubiquitinase activities > deubiquitinase (UBP5/8-11) (4); Protein homeostasis > ubiquitin-proteasome system > ubiquitin-fold protein deconjugation > ubiquitin deconjugation > UBP deubiquitinase activities > deubiquitinase (UBP6-7) (1); Protein homeostasis > ubiquitin-proteasome system > ubiquitin-fold protein deconjugation > ubiquitin deconjugation > UBP deubiquitinase activities > deubiquitinase (UBP12-13) (3); Protein homeostasis > ubiquitin-proteasome system > ubiquitin-fold protein deconjugation > ubiquitin deconjugation > UBP deubiquitinase activities > deubiquitinase (UBP15-21) (4); Protein homeostasis > ubiquitin-proteasome system > ubiquitin-fold protein deconjugation > ubiquitin deconjugation > UBP deubiquitinase activities > deubiquitinase (UBP22) (5); Protein homeostasis > ubiquitin-proteasome system > ubiquitin-fold protein deconjugation > ubiquitin deconjugation > UBP deubiquitinase activities > deubiquitinase (UBP23) (1); Protein homeostasis > ubiquitin-proteasome system > ubiquitin-fold protein deconjugation > ubiquitin deconjugation > UBP deubiquitinase activities > deubiquitinase (UBP24) (1)
